Niemann-Pick disease type C2
Mus musculus, Rat Genome Database disease ontology annotations

A Niemann-Pick disease that has material basis in an autosomal recessive mutation of the NPC2 gene on chromosome 14q24.3.

Identifier: DOID:0070114
Synonyms: Niemann-Pick disease C2; NPC2; NPC2-RELATED CONDITION
Parent terms: is a Niemann-Pick disease
Evidence codes: ISO sequence orthology

Genes annotated directly (2):
- Npc2 (NPC intracellular cholesterol transporter 2): ISO from CTD; ISO from OMIM; ISO from ClinVar PMID:11125141
- Npc1 (NPC intracellular cholesterol transporter 1): ISO from ClinVar PMID:25741868
